Pathway: Dilated cardiomyopathy - Gracilinanus agilis (agile gracile opossum)
KEGG pathway gas05414
Organism: Gracilinanus agilis (agile gracile opossum) (Eukaryotes > Animals > Mammals > Didelphimorphia)
Projected from a reference pathway through KEGG orthologs, so not all of it need apply to this organism.
Class: Human Diseases > Cardiovascular disease

Dilated cardiomyopathy (DCM) is a heart muscle disease characterised by dilation and impaired contraction of the left or both ventricles that results in progressive heart failure and sudden cardiac death from ventricular arrhythmia. Genetically inherited forms of DCM ("familial" DCM) have been identified in 25-35% of patients presenting with this disease, and the inherited gene defects are an important cause of "familial" DCM. The pathophysiology may be separated into two categories: defects in force generation and defects in force transmission. In cases where an underlying pathology cannot be identified, the patient is diagnosed with an "idiopathic" DCM. Current hypotheses regarding causes of "idiopathic" DCM focus on myocarditis induced by enterovirus and subsequent autoimmune myocardium impairments. Antibodies to the beta1-adrenergic receptor (beta1AR), which are detected in a substantial number of patients with "idiopathic" DCM, may increase the concentration of intracellular cAMP and intracellular Ca2+, a condition often leading to a transient hyper-performance of the heart followed by depressed heart function and heart failure.

Interactions and regulation (reference wiring, genes placed by orthology)
Key: -> activation, -| inhibition, => induced expression, =| repressed expression, --- binding, -+- dissociation, ..> indirect effect, -/- lost interaction, ... state change.
LAMA1/LAMA2 --- DAG1
DAG1 --- DAG1
DAG1 --- DMD; the complex of SGCD + SGCG/SGCZ + SGCB + SGCE/123255756 [SGCA]/123255964 [SGCA]
DMD --- ACTB group (ACTB, ACTG1, 123232980 [ACTB_G1], 123234757 [ACTB_G1], 123234907 [ACTB_G1], 123242607 [ACTB_G1], 123243855 [ACTB_G1], 123243954 [ACTB_G1], 123244269 [ACTB_G1], 123247581 [ACTB_G1], 123251262 [ACTB_G1])
the complex of ITGA1 group (ITGA1, ITGA2, ITGA2B, ITGA3, ITGA4, ITGA5, ITGA6, ITGA7, ITGA8, ITGA9, ITGA10, ITGA11, ITGAV) + ITGB1 group (ITGB1, ITGB3, ITGB4, ITGB5, ITGB6, ITGB7, ITGB8) --- ACTB group
SSPN --- the complex of SGCD + SGCG/SGCZ + SGCB + SGCE/123255756 [SGCA]/123255964 [SGCA]
CAV3 --- NOS1
NOS1 --- the complex of SNTA1/SNTB2/SNTB1 + DTNA + DMD
ADRB1 -> GNAS
GNAS -> ADCY1 group (ADCY1, ADCY2, ADCY3, ADCY4, ADCY5, ADCY6, ADCY7, ADCY8, ADCY9)
ADCY1 group -> 3',5'-Cyclic AMP
3',5'-Cyclic AMP -> PRKACA/PRKACB/123254019 [PKA]
PRKACA/PRKACB/123254019 [PKA] -> CACNA1C group (CACNA1C, CACNA1D, CACNA1S, CACNB1, CACNB2, CACNB3, CACNB4, CACNA2D1, CACNA2D2, CACNA2D3, CACNA2D4, CACNG1, CACNG2, CACNG3, CACNG4, CACNG6, CACNG7, CACNG8); RYR2 (phosphorylation)
PRKACA/PRKACB/123254019 [PKA] -| PLN (phosphorylation)
PLN -| ATP2A1/ATP2A3/ATP2A2
TNNC1 --- TNNT2
TNNT2 --- TPM1 group (TPM1, TPM2, TPM3, TPM4)
ACTC1/123254541 [ACTC1] --- TPM1 group

Genes
TNF (123245100): tumor necrosis factor [K03156]
ADRB1 (123236281): beta-1 adrenergic receptor [K04141]
PRKACA (123232104): cAMP-dependent protein kinase catalytic subunit alpha [K04345; EC 2.7.11.11]
PRKACB (123247653): cAMP-dependent protein kinase catalytic subunit beta isoform X1 [K04345; EC 2.7.11.11]
123254019: cAMP-dependent protein kinase catalytic subunit alpha [K04345; EC 2.7.11.11]
GNAS (123237154): guanine nucleotide-binding protein G(s) subunit alpha isoform X1 [K04632]
CACNA1C (123250056): voltage-dependent L-type calcium channel subunit alpha-1C [K04850]
CACNA1D (123246606): voltage-dependent L-type calcium channel subunit alpha-1D [K04851]
CACNA1S (123245622): voltage-dependent L-type calcium channel subunit alpha-1S [K04857]
CACNA2D1 (123249992): voltage-dependent calcium channel subunit alpha-2/delta-1 [K04858]
CACNA2D2 (123230768): voltage-dependent calcium channel subunit alpha-2/delta-2 isoform X1 [K04859]
CACNA2D3 (123246617): voltage-dependent calcium channel subunit alpha-2/delta-3 [K04860]
CACNA2D4 (123248588): voltage-dependent calcium channel subunit alpha-2/delta-4 [K04861]
CACNB1 (123247361): voltage-dependent L-type calcium channel subunit beta-1 isoform X1 [K04862]
CACNB2 (123249370): voltage-dependent L-type calcium channel subunit beta-2 isoform X1 [K04863]
CACNB3 (123250387): voltage-dependent L-type calcium channel subunit beta-3 isoform X1 [K04864]
CACNB4 (123242259): voltage-dependent L-type calcium channel subunit beta-4 isoform X1 [K04865]
CACNG1 (123245201): voltage-dependent calcium channel gamma-1 subunit [K04866]
CACNG2 (123250088): voltage-dependent calcium channel gamma-2 subunit [K04867]
CACNG3 (123230981): voltage-dependent calcium channel gamma-3 subunit [K04868]
CACNG4 (123246229): voltage-dependent calcium channel gamma-4 subunit [K04869]
CACNG6 (123242932): voltage-dependent calcium channel gamma-6 subunit isoform X1 [K04871]
CACNG7 (123255353): voltage-dependent calcium channel gamma-7 subunit [K04872]
CACNG8 (123256054): voltage-dependent calcium channel gamma-8 subunit [K04873]
RYR2 (123246026): ryanodine receptor 2 [K04962]
IGF1 (123250427): insulin-like growth factor I isoform X1 [K05459]
LAMA1 (123231762): laminin subunit alpha-1 [K05637]
LAMA2 (123247891): LOW QUALITY PROTEIN: laminin subunit alpha-2 [K05637]
123232980: actin, cytoplasmic type 5 [K05692]
ACTB (123233915): actin, cytoplasmic 1 [K05692]
123234757: actin, cytoplasmic 1-like isoform X1 [K05692]
123234907: actin, cytoplasmic 1-like [K05692]
123242607: actin, cytoplasmic 2-like isoform X1 [K05692]
123243855: actin, cytoplasmic 2-like isoform X1 [K05692]
123243954: actin, cytoplasmic 2 isoform X1 [K05692]
123244269: actin, cytoplasmic 1-like isoform X1 [K05692]
ACTG1 (123244479): actin, cytoplasmic 2 [K05692]
123247581: actin, cytoplasmic 1-like isoform X1 [K05692]
123251262: LOW QUALITY PROTEIN: actin-like [K05692]
ITGB1 (123248584): integrin beta-1 isoform X1 [K05719]
SLC8A1 (123236831): sodium/calcium exchanger 1 isoform X1 [K05849]
SLC8A3 (123237782): sodium/calcium exchanger 3 [K05849]
SLC8A2 (123242977): sodium/calcium exchanger 2 isoform X1 [K05849]
PLN (123247803): cardiac phospholamban [K05852]
ATP2A1 (123230642): sarcoplasmic/endoplasmic reticulum calcium ATPase 1 isoform X1 [K05853; EC 7.2.2.10]
ATP2A3 (123240219): sarcoplasmic/endoplasmic reticulum calcium ATPase 3 [K05853; EC 7.2.2.10]
ATP2A2 (123244823): sarcoplasmic/endoplasmic reticulum calcium ATPase 2 isoform X1 [K05853; EC 7.2.2.10]
TNNC1 (123230757): troponin C, slow skeletal and cardiac muscles [K05865]
DAG1 (123230780): dystroglycan 1 [K06265]
ITGA2B (123244043): integrin alpha-IIb [K06476]
ITGA1 (123251872): integrin alpha-1 [K06480]
ITGA2 (123231482): integrin alpha-2 [K06481]
ITGA3 (123243989): integrin alpha-3 [K06482]
ITGA4 (123239224): integrin alpha-4 [K06483]
ITGA5 (123248944): integrin alpha-5 [K06484]
ITGA6 (123242209): integrin alpha-6 isoform X1 [K06485]
ITGAV (123242170): integrin alpha-V isoform X1 [K06487]
ITGB3 (123246193): integrin beta-3 [K06493]
ITGB4 (123243649): integrin beta-4 [K06525]
ITGA7 (123250333): integrin alpha-7 isoform X1 [K06583]
ITGA8 (123249806): integrin alpha-8 [K06584]
ITGA9 (123246760): integrin alpha-9 [K06585]
ITGA10 (123247251): integrin alpha-10 isoform X1 [K06586]
ITGA11 (123236127): integrin alpha-11 [K06587]
ITGB5 (123242350): integrin beta-5 [K06588]
ITGB6 (123242242): integrin beta-6 isoform X1 [K06589]
ITGB7 (123250225): integrin beta-7 [K06590]
ITGB8 (123249718): integrin beta-8 [K06591]
DES (123242748): desmin [K07610]
ADCY1 (123247570): adenylate cyclase type 1 [K08041; EC 4.6.1.1]
ADCY2 (123252650): adenylate cyclase type 2 [K08042; EC 4.6.1.1]
ADCY3 (123235004): adenylate cyclase type 3 isoform X1 [K08043; EC 4.6.1.1]
ADCY4 (123237960): adenylate cyclase type 4 [K08044; EC 4.6.1.1]
ADCY5 (123242354): adenylate cyclase type 5 isoform X1 [K08045; EC 4.6.1.1]
ADCY6 (123250524): adenylate cyclase type 6 [K08046; EC 4.6.1.1]
ADCY7 (123233664): adenylate cyclase type 7 [K08047; EC 4.6.1.1]
ADCY8 (123241596): adenylate cyclase type 8 [K08048; EC 4.6.1.1]
ADCY9 (123231736): adenylate cyclase type 9 isoform X1 [K08049; EC 4.6.1.1]
TPM3 (123245679): tropomyosin 3 [K09290]
AGT (123244984): LOW QUALITY PROTEIN: angiotensinogen [K09821]
MYL2 (123232356): myosin regulatory light chain 2, ventricular/cardiac muscle isoform isoform X1 [K10351]
DMD (123242421): dystrophin [K10366]
TPM1 (123238060): tropomyosin alpha-1 chain isoform X1 [K10373]
TPM2 (123232328): tropomyosin 2 [K10374]
TPM4 (123243464): tropomyosin 4 [K10375]
TNNT2 (123247248): troponin T, cardiac muscle [K12045]
ACTC1 (123235979): actin, alpha cardiac muscle 1 [K12314]
123254541: actin, gamma-enteric smooth muscle-like [K12314]
SGCD (123237510): delta-sarcoglycan [K12563]
SGCG (123240603): gamma-sarcoglycan [K12564]
123255756: alpha-sarcoglycan-like [K12565]
123255964: alpha-sarcoglycan-like [K12565]
SGCB (123251636): beta-sarcoglycan [K12566]
TTN (123242183): titin [K12567; EC 2.7.11.1]
MYBPC3 (123252578): myosin-binding protein C, cardiac-type [K12568]
EMD (123256632): emerin [K12569]
LMNA (123246092): lamin [K12641]
MYL3 (123230815): myosin light chain 3 [K12749]
CAV3 (123230690): caveolin-3 [K12959]
NOS1 (123256892): nitric oxide synthase, brain [K13240; EC 1.14.13.39]
TGFB1 (123256028): transforming growth factor beta-1 proprotein [K13375]
TGFB2 (123247856): transforming growth factor beta-2 proprotein [K13376]
TGFB3 (123235863): transforming growth factor beta-3 proprotein [K13377]
SSPN (123249502): sarcospan [K22194]
SNTA1 (123235473): alpha-syntrophin [K24063]
SNTB2 (123236748): beta-syntrophin [K24064]
SNTB1 (123255407): beta-syntrophin [K24064]
DTNA (123239138): dystrobrevin alpha [K26998]
SGCE (123250475): epsilon-sarcoglycan [K27061]
SGCZ (123251681): zeta-sarcoglycan [K27062]
